Organism: Winslowiella iniecta. Proteins placed by automatic annotation (unreviewed entries).

Sub-pathway: CMP-3-deoxy-D-manno-octulosonate from 3-deoxy-D-manno-octulosonate and CTP
Step 1 of 1: 3-deoxy-manno-octulosonate cytidylyltransferase (EC 2.7.7.38). Genes: kdsB (NG42_00120, A0A0L7TJ82)
  3-deoxy-alpha-D-manno-oct-2-ulosonate + CTP = CMP-3-deoxy-beta-D-manno-octulosonate + diphosphate [RHEA:23448]

Pathway: CMP-3-deoxy-D-manno-octulosonate biosynthesis (nucleotide-sugar biosynthesis) in Winslowiella iniecta.
